Path2Models BMID000000141488: Ubiquinone and other terpenoid-quinone biosynthesis
Organism: Brucella ovis (strain ATCC 25840 / 63/290 / NCTC 10512)
21 reactions and 16 genes.
The model assigns no subsystems; reactions are grouped by the KEGG pathway of their KEGG reaction, so a group may be only a fragment of its pathway. Arrows are two-way because the pipeline did not curate directions.

reaction | equation | compartment | EC | gene rule | PMID
MNXR3953_i: S-adenosyl-L-methionine:3-(all-trans-octaprenyl)benzene-1,2-diol 2-O-methyltransferase | H(+) + 2-methoxy-6-(all-trans-octaprenyl)phenol + S-adenosyl-L-homocysteine <-> S-adenosyl-L-methionine + 3-(all-trans-octaprenyl)benzene-1,2-diol | intracellular | 2.1.1.222, 2.1.1.64 | ubiG [BOV_1803] or MetaCyc_GH2V_1800_MONOMER | -
MNXR15867_i: R04987 | 3-(all-trans-octaprenyl)benzene-1,2-diol + H2O + NADP(+) <-> H(+) + 2-octaprenylphenol + dioxygen + NADPH | intracellular | 1.14.13.- | ubiB [BOV_A1003] or MetaCyc_GH2V_3097_MONOMER | -
MNXR3978_i: 3-octaprenyl-4-hydroxybenzoate carboxy-lyase | H(+) + 4-hydroxy-3-octaprenylbenzoate <-> CO(2) + 2-octaprenylphenol | intracellular | 4.1.1.- | BOV_RS11710 [BOV_A0268] or MetaCyc_GH2V_2362_MONOMER | -
MNXR59754_i: 4-hydroxy-3-polyprenylbenzoate carboxy-lyase | H(+) + 4-Hydroxy-3-polyprenylbenzoate <-> CO(2) + 2-Polyprenylphenol | intracellular | 4.1.1.- | BOV_RS11710 [BOV_A0268] | -
MNXR18370_i: 2-polyprenylphenol,NADPH:oxygen oxidoreductase (6-hydroxylating) | H2O + NADP(+) + 2-Polyprenyl-6-hydroxyphenol <-> H(+) + dioxygen + 2-Polyprenylphenol + NADPH | intracellular | - | ubiB [BOV_A1003] | -
MNXR18374_i: R08773 | H2O + 2-Polyprenyl-6-methoxy-1,4-benzoquinone <-> dioxygen + 2-Polyprenyl-6-methoxyphenol | intracellular | 1.14.13.- | BOV_RS08970 [BOV_1827] or BOV_RS13080 [BOV_A0539] | -
MNXR18371_i: S-adenosyl-L-methionine:3-polyprenylcatechol 1-O-methyltransferase | H(+) + S-adenosyl-L-homocysteine + 2-Polyprenyl-6-methoxyphenol <-> S-adenosyl-L-methionine + 2-Polyprenyl-6-hydroxyphenol | intracellular | 2.1.1.222 | ubiG [BOV_1803] | -
MNXR60921_i: R08781 | S-adenosyl-L-homocysteine + Ubiquinone <-> S-adenosyl-L-methionine + 2-Polyprenyl-3-methyl-5-hydroxy-6-methoxy-1,4-benzoquinone | intracellular | 2.1.1.114, 2.1.1.64 | ubiG [BOV_1803] | -
MNXR59897_i: R05614 | H(+) + S-adenosyl-L-homocysteine + Ubiquinone-8 <-> S-adenosyl-L-methionine + 5-hydroxy-6-methoxy-3-methyl-2-octaprenyl-1,4-benzoquinone | intracellular | 2.1.1.64 | ubiG [BOV_1803] | -
MNXR60302_i: R06859 | H(+) + Phylloquinone + S-adenosyl-L-homocysteine <-> S-adenosyl-L-methionine + demethylphylloquinone | intracellular | 2.1.1.163 | ubiE [BOV_A1004] | -
MNXR59755_i: S-adenosyl-L-methione:demethylmenaquinone methyltransferase | H(+) + S-adenosyl-L-homocysteine + Menaquinone <-> S-adenosyl-L-methionine + 2-Demethylmenaquinone | intracellular | 2.1.1.163 | ubiE [BOV_A1004] | -
MNXR60917_i: R08774 | S-adenosyl-L-homocysteine + 2-Polyprenyl-3-methyl-6-methoxy-1,4-benzoquinone <-> S-adenosyl-L-methionine + 2-Polyprenyl-6-methoxy-1,4-benzoquinone | intracellular | 2.1.1.201 | ubiE [BOV_A1004] | -
MNXR56039_i: methyltransferase | H(+) + S-adenosyl-L-homocysteine + 2-Octaprenyl-3-methyl-6-methoxy-1,4-benzoquinone <-> S-adenosyl-L-methionine + 6-methoxy-2-octaprenyl-1,4-benzoquinone | intracellular | 2.1.1.163, 2.1.1.201 | ubiE [BOV_A1004] | -
MNXR36135_i: R04989 | 2-methoxy-6-(all-trans-octaprenyl)phenol + dioxygen + NADPH <-> 6-methoxy-2-octaprenyl-1,4-benzoquinone + H2O + NADP(+) | intracellular | 1.14.13.- | BOV_RS08970 [BOV_1827] or BOV_RS13080 [BOV_A0539] | -
MNXR120_i: 4-Hydroxyphenylpyruvate:oxygen oxidoreductase (hydroxylating,decarboxylating) | CO(2) + homogentisate <-> 3-(4-hydroxyphenyl)pyruvate + dioxygen | intracellular | 1.13.11.27 | - | -
MNXR32524_i: L-tyrosine:2-oxoglutarate aminotransferase | 2-oxoglutarate + L-tyrosine zwitterion <-> 3-(4-hydroxyphenyl)pyruvate + L-glutamate | intracellular | 2.6.1.1, 2.6.1.5, 2.6.1.57, 2.6.1.9 | BOV_RS07145 [BOV_1448] or BOV_RS03160 [BOV_0630] or hisC [BOV_1912] or MetaCyc_GH2V_1447_MONOMER | -
MNXR3070_i: chorismate hydroxymutase | chorismate(2-) <-> isochorismate(2-) | intracellular | 5.4.4.2, 5.4.99.6 | BOV_RS10415 [BOV_A0013] or MetaCyc_GH2V_2108_MONOMER | -
MNXR59756_i: Polyisopentenylpyrolinate:4-hydroxybenzoate nonaprenyltransferase | H(+) + diphosphate(3-) + 4-Hydroxy-3-polyprenylbenzoate <-> 4-hydroxybenzoate + all-trans-Polyprenyl diphosphate | intracellular | 2.5.1.-, 2.5.1.39 | ubiA [BOV_0423] | -
MNXR55621_i: all-trans-octaprenyl-diphosphate:4-hydroxybenzoate 3-octaprenyltransferase | 4-hydroxybenzoate + all-trans-Octaprenyl diphosphate <-> diphosphate(3-) + 4-hydroxy-3-octaprenylbenzoate | intracellular | 2.5.1.-, 2.5.1.39 | ubiA [BOV_0423] | -
MNXR59898_i: R05616 | all-trans-Hexaprenyl diphosphate + 4-hydroxybenzoate <-> diphosphate(3-) + 3-hexaprenyl-4-hydroxybenzoate | intracellular | 2.5.1.-, 2.5.1.39 | - | -
MNXR58354_i: solanesyl-diphosphate:4-hydroxybenzoate nonaprenyltransferase | H(+) + diphosphate(3-) + nonaprenyl-4-hydroxybenzoate <-> 4-hydroxybenzoate + Solanesyl diphosphate | intracellular | 2.5.1.39 | - | -